Organism: Lolium perenne
Source: MapMan bin assignment (PLAZA 5.0)

Genes assigned to this bin (1):
- V3.Lp_chr6_0G1432

MapMan bin: Photosynthesis > photophosphorylation > chlororespiration > NADH dehydrogenase-like (NDH) complex > electron donor-binding subcomplex E > component NdhS
Identifier: 1.1.8.1.5.1
Parent bin: Photosynthesis > photophosphorylation > chlororespiration > NADH dehydrogenase-like (NDH) complex > electron donor-binding subcomplex E
